Organism: Danio rerio

Ligands in cell-cell communication lists:
- ptprdb: listed by ConnectomeDB2025; inferred from the human pair; PMID 23345436
- ptprsa: listed by ConnectomeDB2025; inferred from the human pair; PMID 23345436

Receptor: slitrk1